Pathway: Ribosome biogenesis in eukaryotes - Cutibacterium acnes TypeIA2 P.acn31
KEGG pathway pax03008
Organism: Cutibacterium acnes TypeIA2 P.acn31 (Prokaryotes > Bacteria > Actinomycetota > Cutibacterium)
The steps and any description are KEGG's general ones. This genome's genes are matched to them by orthology.
Class: Genetic Information Processing > Translation

[Genes]
- rnc (TIA2EST36_07225): ribonuclease III [K03685; EC 3.1.26.3]
- TIA2EST36_08050: oligoribonuclease [K13288; EC 3.1.-.-]
